IMP biosynthesis via de novo pathway in Litoreibacter ponti

Class: Purine metabolism. Proteins placed by automatic annotation (unreviewed entries).

Sub-pathway: IMP from 5-formamido-1-(5-phospho-D-ribosyl)imidazole-4-carboxamide
Step 1 of 1: IMP cyclohydrolase (EC 3.5.4.10); phosphoribosylaminoimidazolecarboxamide formyltransferase (EC 2.1.2.3). Genes: purH (C8N43_2329, A0A2T6BNK2)
  IMP + H2O = 5-formamido-1-(5-phospho-D-ribosyl)imidazole-4-carboxamide [RHEA:18445]
  (6R)-10-formyltetrahydrofolate + 5-amino-1-(5-phospho-beta-D-ribosyl)imidazole-4-carboxamide = 5-formamido-1-(5-phospho-D-ribosyl)imidazole-4-carboxamide + (6S)-5,6,7,8-tetrahydrofolate [RHEA:22192]

Sub-pathway: N(1)-(5-phospho-D-ribosyl)glycinamide from 5-phospho-alpha-D-ribose 1-diphosphate
Step 1 of 2: amidophosphoribosyltransferase (EC 2.4.2.14). Genes: purF (C8N43_0251, A0A2T6BHT4)
  5-phospho-beta-D-ribosylamine + L-glutamate + diphosphate = 5-phospho-alpha-D-ribose 1-diphosphate + L-glutamine + H2O [RHEA:14905]
Step 2 of 2: phosphoribosylamine--glycine ligase (EC 6.3.4.13). Genes: purD (C8N43_1072, A0A2T6BK31)
  5-phospho-beta-D-ribosylamine + glycine + ATP = N(1)-(5-phospho-beta-D-ribosyl)glycinamide + ADP + phosphate + H(+) [RHEA:17453]

Sub-pathway: N(2)-formyl-N(1)-(5-phospho-D-ribosyl)glycinamide from N(1)-(5-phospho-D-ribosyl)glycinamide (10-formyl THF route)
Step 1 of 1: phosphoribosylglycinamide formyltransferase 1 (EC 2.1.2.2). Genes: purN (C8N43_0361, A0A2T6BI35)
  N(1)-(5-phospho-beta-D-ribosyl)glycinamide + (6R)-10-formyltetrahydrofolate = N(2)-formyl-N(1)-(5-phospho-beta-D-ribosyl)glycinamide + (6S)-5,6,7,8-tetrahydrofolate + H(+) [RHEA:15053]

Sub-pathway: 5-amino-1-(5-phospho-D-ribosyl)imidazole from N(2)-formyl-N(1)-(5-phospho-D-ribosyl)glycinamide
Step 1 of 2: phosphoribosylformylglycinamidine synthase (EC 6.3.5.3). Genes: purS (C8N43_0375, A0A2T6BI37), purL (C8N43_0861, A0A2T6BJH0)
  N(2)-formyl-N(1)-(5-phospho-beta-D-ribosyl)glycinamide + L-glutamine + ATP + H2O = 2-formamido-N(1)-(5-O-phospho-beta-D-ribosyl)acetamidine + L-glutamate + ADP + phosphate + H(+) [RHEA:17129]
Step 1 of 2: phosphoribosylformylglycinamidine synthase (EC 6.3.5.3); glutaminase (EC 3.5.1.2). Genes: purQ (C8N43_0377, A0A2T6BI52)
  N(2)-formyl-N(1)-(5-phospho-beta-D-ribosyl)glycinamide + L-glutamine + ATP + H2O = 2-formamido-N(1)-(5-O-phospho-beta-D-ribosyl)acetamidine + L-glutamate + ADP + phosphate + H(+) [RHEA:17129]
  L-glutamine + H2O = L-glutamate + NH4(+) [RHEA:15889]
Step 2 of 2: phosphoribosylformylglycinamidine cyclo-ligase (EC 6.3.3.1). Genes: purM (C8N43_0360, A0A2T6BI29)
  2-formamido-N(1)-(5-O-phospho-beta-D-ribosyl)acetamidine + ATP = 5-amino-1-(5-phospho-beta-D-ribosyl)imidazole + ADP + phosphate + H(+) [RHEA:23032]

Sub-pathway: 5-amino-1-(5-phospho-D-ribosyl)imidazole-4-carboxylate from 5-amino-1-(5-phospho-D-ribosyl)imidazole (N5-CAIR route)
Step 1 of 2: 5-(carboxyamino)imidazole ribonucleotide synthase (EC 6.3.4.18). Genes: purK (C8N43_1705, A0A2T6BLT3)
  5-amino-1-(5-phospho-beta-D-ribosyl)imidazole + hydrogencarbonate + ATP = 5-carboxyamino-1-(5-phospho-D-ribosyl)imidazole + ADP + phosphate + 2 H(+) [RHEA:19317]
Step 2 of 2: 5-(carboxyamino)imidazole ribonucleotide mutase (EC 5.4.99.18). Genes: purE (C8N43_1704, A0A2T6BLV4)
  5-carboxyamino-1-(5-phospho-D-ribosyl)imidazole + H(+) = 5-amino-1-(5-phospho-D-ribosyl)imidazole-4-carboxylate [RHEA:13193]

Sub-pathway: 5-amino-1-(5-phospho-D-ribosyl)imidazole-4-carboxamide from 5-amino-1-(5-phospho-D-ribosyl)imidazole-4-carboxylate
Step 1 of 2: phosphoribosylaminoimidazolesuccinocarboxamide synthase (EC 6.3.2.6). Genes: purC (C8N43_0373, A0A2T6BI43)
  5-amino-1-(5-phospho-D-ribosyl)imidazole-4-carboxylate + L-aspartate + ATP = (2S)-2-[5-amino-1-(5-phospho-beta-D-ribosyl)imidazole-4-carboxamido]succinate + ADP + phosphate + 2 H(+) [RHEA:22628]
Step 2 of 2: adenylosuccinate lyase (EC 4.3.2.2). Genes: C8N43_1164 (A0A2T6BKC3)
  (2S)-2-[5-amino-1-(5-phospho-beta-D-ribosyl)imidazole-4-carboxamido]succinate = 5-amino-1-(5-phospho-beta-D-ribosyl)imidazole-4-carboxamide + fumarate [RHEA:23920]
  N(6)-(1,2-dicarboxyethyl)-AMP = fumarate + AMP [RHEA:16853]
